# Glycolysis / Gluconeogenesis - Methylobacterium fujisawaense
KEGG pathway mfuj00010
Organism: Methylobacterium fujisawaense (Prokaryotes > Bacteria > Alphaproteobacteria > Methylobacterium)
Projected from a reference pathway through KEGG orthologs, so not all of it need apply to this organism.
Only part of this genome's gene assignments is listed here.
Class: Metabolism > Carbohydrate metabolism

Glycolysis is the process of converting glucose into pyruvate and generating small amounts of ATP (energy) and NADH (reducing power). It is a central pathway that produces important precursor metabolites: six-carbon compounds of glucose-6P and fructose-6P and three-carbon compounds of glycerone-P, glyceraldehyde-3P, glycerate-3P, phosphoenolpyruvate, and pyruvate. Acetyl-CoA, another important precursor metabolite, is produced by oxidative decarboxylation of pyruvate. When the enzyme genes of this pathway are examined in completely sequenced genomes, the reaction steps of three-carbon compounds from glycerone-P to pyruvate form a conserved core module, which is found in almost all organisms and which sometimes contains operon structures in bacterial genomes. Gluconeogenesis is a synthesis pathway of glucose from noncarbohydrate precursors. It is essentially a reversal of glycolysis with minor variations of alternative paths.

## Gluconeogenesis, oxaloacetate => fructose-6P (module M00003, complete in this genome)
Step 1: Oxaloacetate => Phosphoenolpyruvate. ATP + Oxaloacetate <=> ADP + Phosphoenolpyruvate + CO2 (R00341, EC 4.1.1.49). Catalysed by phosphoenolpyruvate carboxykinase (ATP): ABC766_23770.
Step 2: Phosphoenolpyruvate <=> 2-Phospho-D-glycerate. 2-Phospho-D-glycerate <=> Phosphoenolpyruvate + H2O (R00658, EC 4.2.1.11). Catalysed by enolase 1/2/3: eno (ABC766_04170).
Step 3: 2-Phospho-D-glycerate <=> 3-Phospho-D-glycerate (R01518, EC 5.4.2.12). Catalysed by 2,3-bisphosphoglycerate-independent phosphoglycerate mutase: gpmI (ABC766_15615), gpmI (ABC766_33020).
Step 4: 3-Phospho-D-glycerate <=> 3-Phospho-D-glyceroyl phosphate. Reaction R01512.
Step 5: 3-Phospho-D-glyceroyl phosphate <=> D-Glyceraldehyde 3-phosphate. D-Glyceraldehyde 3-phosphate + Orthophosphate + NAD+ <=> 3-Phospho-D-glyceroyl phosphate + NADH + H+ (R01061, EC 1.2.1.12). Catalysed by glyceraldehyde 3-phosphate dehydrogenase (phosphorylating): gap (ABC766_09890).
Step 6: D-Glyceraldehyde 3-phosphate <=> Glycerone phosphate (R01015, EC 5.3.1.1). Catalysed by triosephosphate isomerase (TIM): tpiA (ABC766_23980).
Step 7: Glycerone phosphate + D-Glyceraldehyde 3-phosphate <=> D-Fructose 1,6-bisphosphate. D-Fructose 1,6-bisphosphate <=> Glycerone phosphate + D-Glyceraldehyde 3-phosphate (R01068, EC 4.1.2.13). Catalysed by fructose-bisphosphate aldolase, class II: fba (ABC766_09910).
Step 8: D-Fructose 1,6-bisphosphate => D-Fructose 6-phosphate. D-Fructose 1,6-bisphosphate + H2O <=> D-Fructose 6-phosphate + Orthophosphate (R00762, EC 3.1.3.11). Catalysed by fructose-1,6-bisphosphatase II / sedoheptulose-1,7-bisphosphatase: glpX (ABC766_25720).

## Pyruvate oxidation, pyruvate => acetyl-CoA (module M00307, complete in this genome)
Step 1: Pyruvate + Thiamin diphosphate => 2-(alpha-Hydroxyethyl)thiamine diphosphate. Pyruvate + Thiamin diphosphate <=> 2-(alpha-Hydroxyethyl)thiamine diphosphate + CO2 (R00014, EC 1.2.4.1). Catalysed by pyruvate dehydrogenase E1 component subunit alpha: pdhA (ABC766_04150); pyruvate dehydrogenase E1 component: mdeB (ABC766_11370).
Step 2: 2-(alpha-Hydroxyethyl)thiamine diphosphate + Enzyme N6-(lipoyl)lysine <=> [Dihydrolipoyllysine-residue acetyltransferase] S-acetyldihydrolipoyllysine + Thiamin diphosphate (R03270, EC 1.2.4.1). Catalysed by pyruvate dehydrogenase E1 component subunit alpha: pdhA; pyruvate dehydrogenase E1 component: mdeB.
Step 3: [Dihydrolipoyllysine-residue acetyltransferase] S-acetyldihydrolipoyllysine <=> Acetyl-CoA + Enzyme N6-(dihydrolipoyl)lysine. Acetyl-CoA + Enzyme N6-(dihydrolipoyl)lysine <=> CoA + [Dihydrolipoyllysine-residue acetyltransferase] S-acetyldihydrolipoyllysine (R02569, EC 2.3.1.12). Catalysed by pyruvate dehydrogenase E2 component (dihydrolipoyllysine-residue acetyltransferase): ABC766_04130.
Alternative to steps 1-3: Pyruvate => Acetyl-CoA. Pyruvate + CoA + NAD+ <=> Acetyl-CoA + CO2 + NADH + H+ (R00209, EC 1.2.1.104). Catalysed by pyruvate dehydrogenase E1 component subunit alpha: pdhA; pyruvate dehydrogenase E1 component: mdeB; dihydrolipoyl dehydrogenase: ABC766_20740; pyruvate dehydrogenase E2 component (dihydrolipoyllysine-residue acetyltransferase): ABC766_04130.
Step 4: Enzyme N6-(dihydrolipoyl)lysine <=> Enzyme N6-(lipoyl)lysine. Enzyme N6-(dihydrolipoyl)lysine + NAD+ <=> Enzyme N6-(lipoyl)lysine + NADH + H+ (R07618, EC 1.8.1.4). Catalysed by dihydrolipoyl dehydrogenase: ABC766_20740.

## Further reactions
Phosphoenolpyruvate => Pyruvate. ATP + Pyruvate <=> ADP + Phosphoenolpyruvate (R00200, EC 2.7.1.40). Catalysed by pyruvate kinase: pyk (ABC766_10050), pyk (ABC766_22555).
alpha-D-Glucose <=> beta-D-Glucose (R01602, EC 5.1.3.3). Catalysed by aldose 1-epimerase: ABC766_18160.
Pyruvate <=> Phosphoenolpyruvate. ATP + Pyruvate + Orthophosphate <=> AMP + Phosphoenolpyruvate + Diphosphate (R00206, EC 2.7.9.1). Catalysed by pyruvate, orthophosphate dikinase: ppdK (ABC766_26270).
Acetaldehyde <=> Acetate. Acetaldehyde + NADP+ + H2O <=> Acetate + NADPH + H+ (R00711, EC 1.2.1.-). Catalysed by aldehyde dehydrogenase: adh (ABC766_09945).
Ethanol <=> Acetaldehyde. Ethanol + NAD+ <=> Acetaldehyde + NADH + H+ (R00754, EC 1.1.1.1). Catalysed by alcohol dehydrogenase, propanol-preferring: ABC766_19120.

## Modules complete in this genome
Glycolysis, core module involving three-carbon compounds (M00002)
Gluconeogenesis, oxaloacetate => fructose-6P (M00003)
Pyruvate oxidation, pyruvate => acetyl-CoA (M00307)
